Receptor: A0A1D6J7Y5
Organism: Zea mays

Ligands in cell-cell communication lists:
1. A0A317YDV5: listed by PlantPhoneDB; from orthologs
2. LOC100278319: listed by PlantPhoneDB; from orthologs